gamma proteobacterium HdN1
==========================

Carbohydrate-active enzymes of this genome, by CAZy family (locus or protein name [GenBank protein]).
Taxonomy ID: 83406
Lineage: cellular organisms; Bacteria; Pseudomonadati; Pseudomonadota; Gammaproteobacteria; unclassified Gammaproteobacteria
Glycoside Hydrolases (GH) in 21 proteins; GlycosylTransferases (GT) in 50 proteins; Carbohydrate Esterases (CE) in 2 proteins; Carbohydrate-Binding Modules (CBM) in 4 proteins

GH3
  HDN1F_12900 (HexC) [CBL44873.1]
GH5
  HDN1F_08830 [CBL44466.1]
  HDN1F_20130 [CBL45596.1]
GH23
  HDN1F_22280 [CBL45811.1]
  HDN1F_27770 (SlT) [CBL46360.1]
  HDN1F_35720 (MltE) [CBL47155.1]
GH23+CBM50
  HDN1F_16640 [CBL45247.1]
GH39
  HDN1F_14410 [CBL45024.1]
  HDN1F_37510 [CBL47334.1]
GH73
  HDN1F_12520 (FlgJ) [CBL44835.1]
GH94
  HDN1F_02690 [CBL43852.1]
GH103
  HDN1F_04420 (MltB) [CBL44025.1]
  HDN1F_24510 [CBL46034.1]
GH171
  HDN1F_37690 [CBL47352.1]
GH186
  HDN1F_12750 (OpgD) [CBL44858.1]
  HDN1F_12760 [CBL44859.1]
GHnc
  HDN1F_00770 [CBL43660.1]
  HDN1F_18190 [CBL45402.1]
  HDN1F_30310 [CBL46614.1]
  HDN1F_33340 [CBL46917.1]
  HDN1F_04410 (RplA) [CBL44024.1]
GT2
  HDN1F_05580 [CBL44141.1]
  HDN1F_05630 [CBL44146.1]
  HDN1F_12780 [CBL44861.1]
  HDN1F_14430 [CBL45026.1]
  HDN1F_24690 [CBL46052.1]
  HDN1F_25100 [CBL46093.1]
  HDN1F_25110 [CBL46094.1]
  HDN1F_25670 [CBL46150.1]
  HDN1F_30910 [CBL46674.1]
  HDN1F_35640 [CBL47147.1]
  HDN1F_01110 [CBL43694.1]
  HDN1F_06050 [CBL44188.1]
  HDN1F_06840 [CBL44267.1]
  HDN1F_24430 [CBL46026.1]
GT4
  HDN1F_05540 (Rfag1) [CBL44137.1]
  HDN1F_05620 [CBL44145.1]
  HDN1F_06110 (Rfag2) [CBL44194.1]
  HDN1F_09200 [CBL44503.1]
  HDN1F_15290 [CBL45112.1]
  HDN1F_19120 [CBL45495.1]
  HDN1F_25130 [CBL46096.1]
  HDN1F_31020 [CBL46685.1]
  HDN1F_31030 [CBL46686.1]
  HDN1F_06060 [CBL44189.1]
  HDN1F_06090 [CBL44192.1]
  HDN1F_06100 [CBL44193.1]
  HDN1F_06930 [CBL44276.1]
GT19
  HDN1F_28330 (LpxB) [CBL46416.1]
GT25
  HDN1F_33790 [CBL46962.1]
GT26
  HDN1F_14440 [CBL45027.1]
GT28
  HDN1F_06720 (MurG) [CBL44255.1]
GT30
  HDN1F_28050 (KdtA) [CBL46388.1]
GT41
  HDN1F_31620 (RcsC) [CBL46745.1]
  HDN1F_26540 [CBL46237.1]
GT51
  HDN1F_18300 (MrcB) [CBL45413.1]
  HDN1F_23290 (MrcA) [CBL45912.1]
  HDN1F_35680 (MtgA) [CBL47151.1]
GT83
  HDN1F_25660 [CBL46149.1]
GT119
  HDN1F_06710 (FtsW) [CBL44254.1]
  HDN1F_04430 (MrdB) [CBL44026.1]
GT121
  HDN1F_25120 [CBL46095.1]
  HDN1F_05570 [CBL44140.1]
  HDN1F_14400 [CBL45023.1]
  HDN1F_27730 [CBL46356.1]
GTnc
  HDN1F_06910 [CBL44274.1]
  HDN1F_01130 [CBL43696.1]
  HDN1F_01170 [CBL43700.1]
  HDN1F_27740 [CBL46357.1]
  HDN1F_18850 [CBL45468.1]
GTnc+GTnc
  HDN1F_06940 [CBL44277.1]
CE4
  HDN1F_25200 [CBL46103.1]
CE11
  HDN1F_06770 (LpxC) [CBL44260.1]
CBM50
  HDN1F_04870 [CBL44070.1]
  HDN1F_28650 [CBL46448.1]
  HDN1F_37640 (XkdP) [CBL47347.1]